A KEGG organism pathway
Organism: Pedobacter aquae (Prokaryotes > Bacteria > Bacteroidota > Pedobacter)
Derived from the reference map by orthology, which does not show that the pathway is active here.

Reaction sequence 1:
1. Nitrate => Nitrite. Nitrite + H2O + 2 Oxidized ferredoxin <=> Nitrate + 2 Reduced ferredoxin (R00791, EC 1.7.7.2). Catalysed by ferredoxin-nitrate reductase: FYC62_15500.
2. Nitrite => Ammonia. Ammonia + 3 NAD+ + 2 H2O <=> Nitrite + 3 NADH + 3 H+ (R00787, EC 1.7.1.15). Catalysed by nitrite reductase (NADH) large subunit: nirB (FYC62_15550); nitrite reductase (NADH) small subunit: nirD (FYC62_15545).

Further reactions:
Nitrous oxide => Nitrogen. Nitrogen + 2 Ferricytochrome c + H2O <=> Nitrous oxide + 2 Ferrocytochrome c + 2 H+ (R02804, EC 1.7.2.4). Catalysed by nitrous-oxide reductase: nosZ (FYC62_07815).
Ammonia => L-Glutamine. ATP + L-Glutamate + Ammonia <=> ADP + Orthophosphate + L-Glutamine (R00253, EC 6.3.1.2). Catalysed by glutamine synthetase: FYC62_08235.
L-Glutamate <=> Ammonia. L-Glutamate + NAD+ + H2O <=> 2-Oxoglutarate + Ammonia + NADH + H+ (R00243, EC 1.4.1.3). Catalysed by glutamate dehydrogenase (NAD(P)+): FYC62_09150.
L-Glutamate <=> Ammonia. L-Glutamate + NADP+ + H2O <=> 2-Oxoglutarate + Ammonia + NADPH + H+ (R00248, EC 1.4.1.13, 1.4.1.3). Catalysed by glutamate dehydrogenase (NAD(P)+): FYC62_09150; glutamate synthase (NADPH) large chain: gltB (FYC62_04170); glutamate synthase (NADPH) small chain: FYC62_04175.
L-Glutamine => L-Glutamate. 2 L-Glutamate + NADP+ <=> L-Glutamine + 2-Oxoglutarate + NADPH + H+ (R00114, EC 1.4.1.13). Catalysed by glutamate synthase (NADPH) large chain: gltB; glutamate synthase (NADPH) small chain: FYC62_04175.
CO2 => HCO3-. HCO3- + H+ <=> CO2 + H2O (R10092, EC 4.2.1.1). Catalysed by carbonic anhydrase: FYC62_00450, FYC62_10720, FYC62_03855.

Other genes on the map:
FYC62_15505: MFS transporter [K02575]
FYC62_15520: ABC transporter substrate-binding protein [K15576]
ntrB (FYC62_15515): nitrate ABC transporter permease [K15577]
FYC62_15510: ABC transporter ATP-binding protein [K15578; EC 7.3.2.4]

This pathway is Nitrogen metabolism - Pedobacter aquae.
KEGG pathway pej00910
Class: Metabolism > Energy metabolism
